Glycerolipid metabolism - Candidatus Hydrogenosomobacter endosymbioticus
KEGG pathway hec00561
Organism: Candidatus Hydrogenosomobacter endosymbioticus (Prokaryotes > Bacteria > Alphaproteobacteria > Hydrogenosomobacter)
Genes are placed on KEGG's reference pathway by orthology. The organism may not use every step.
Class: Metabolism > Lipid metabolism

[Reactions]
1-Acyl-sn-glycerol 3-phosphate => Phosphatidate. Phosphatidate + CoA <=> 1-Acyl-sn-glycerol 3-phosphate + Acyl-CoA (R02241, EC 2.3.1.51). Catalysed by 1-acyl-sn-glycerol-3-phosphate acyltransferase: HYD_5600.
Acyl phosphate + sn-Glycerol 3-phosphate => 1-Acyl-sn-glycerol 3-phosphate. Acyl phosphate + sn-Glycerol 3-phosphate <=> 1-Acyl-sn-glycerol 3-phosphate + Orthophosphate (R12241, EC 2.3.1.275). Catalysed by acyl phosphate:glycerol-3-phosphate acyltransferase: plsY (HYD_7000).
Acyl-[acyl-carrier protein] => Acyl phosphate. Acyl-[acyl-carrier protein] + Orthophosphate <=> Acyl phosphate + Acyl-carrier protein (R12240, EC 2.3.1.274). Catalysed by phosphate acyltransferase: plsX (HYD_6930).
